Organism: Candidatus Accumulibacter aalborgensis. Proteins placed by automatic annotation (unreviewed entries).

Other members. Genes: efp (ACCAA_130215, A0A1A8XHZ5)

Pathway: polypeptide chain elongation (protein biosynthesis) in Candidatus Accumulibacter aalborgensis.
